Organism: Actinacidiphila yanglinensis. Proteins placed by automatic annotation (unreviewed entries).

Member: glutamate--cysteine ligase (EC 6.3.2.2). Genes: egtA (SAMN05216223_107298, A0A1H6BW27)
  L-cysteine + L-glutamate + ATP = gamma-L-glutamyl-L-cysteine + ADP + phosphate + H(+) [RHEA:13285]
Member: gamma-glutamyl hercynylcysteine S-oxide synthase (EC 1.14.99.50). Genes: egtB (SAMN05216223_107299, A0A1H6BW33)
  gamma-L-glutamyl-L-cysteine + hercynine + O2 = gamma-L-glutamyl-hercynylcysteine S-oxide + H2O [RHEA:42672]
Member: gamma-glutamyl hercynylcysteine S-oxide hydrolase (EC 3.5.1.118). Genes: egtC (SAMN05216223_107300, A0A1H6BXM7)
  gamma-L-glutamyl-hercynylcysteine S-oxide + H2O = S-(hercyn-2-yl)-L-cysteine S-oxide + L-glutamate [RHEA:42684]

Pathway: ergothioneine biosynthesis (amino-acid biosynthesis) in Actinacidiphila yanglinensis.
